Pathway: Ribosome - Phytobacter diazotrophicus
KEGG pathway pdz03010
Organism: Phytobacter diazotrophicus (Prokaryotes > Bacteria > Enterobacteria > Phytobacter)
Projected from a reference pathway through KEGG orthologs, so not all of it need apply to this organism.
Class: Genetic Information Processing > Translation

Genes
  HHA33_00705: 16S ribosomal RNA [K01977]
  HHA33_00930: 16S ribosomal RNA [K01977]
  HHA33_01405: 16S ribosomal RNA [K01977]
  HHA33_02030: 16S ribosomal RNA [K01977]
  HHA33_04735: 16S ribosomal RNA [K01977]
  HHA33_08215: 16S ribosomal RNA [K01977]
  HHA33_23310: 16S ribosomal RNA [K01977]
  HHA33_00695: 23S ribosomal RNA [K01980]
  HHA33_00920: 23S ribosomal RNA [K01980]
  HHA33_01390: 23S ribosomal RNA [K01980]
  HHA33_02020: 23S ribosomal RNA [K01980]
  HHA33_04745: 23S ribosomal RNA [K01980]
  HHA33_08225: 23S ribosomal RNA [K01980]
  HHA33_23295: 23S ribosomal RNA [K01980]
  rrf (HHA33_00690): 5S ribosomal RNA [K01985]
  rrf (HHA33_00915): 5S ribosomal RNA [K01985]
  rrf (HHA33_01385): 5S ribosomal RNA [K01985]
  rrf (HHA33_02015): 5S ribosomal RNA [K01985]
  rrf (HHA33_04750): 5S ribosomal RNA [K01985]
  rrf (HHA33_04760): 5S ribosomal RNA [K01985]
  rrf (HHA33_08230): 5S ribosomal RNA [K01985]
  rrf (HHA33_23290): 5S ribosomal RNA [K01985]
  rpsA (HHA33_19080): 30S ribosomal protein S1 [K02945]
  rpsB (HHA33_23470): 30S ribosomal protein S2 [K02967]
  rpsC (HHA33_04555): 30S ribosomal protein S3 [K02982]
  rpsD (HHA33_04645): 30S ribosomal protein S4 [K02986]
  rpsE (HHA33_04610): 30S ribosomal protein S5 [K02988]
  rpsF (HHA33_25450): 30S ribosomal protein S6 [K02990]
  rpsG (HHA33_04490): 30S ribosomal protein S7 [K02992]
  rpsH (HHA33_04595): 30S ribosomal protein S8 [K02994]
  rpsI (HHA33_04970): 30S ribosomal protein S9 [K02996]
  rpsJ (HHA33_04520): 30S ribosomal protein S10 [K02946]
  rpsK (HHA33_04640): 30S ribosomal protein S11 [K02948]
  rpsL (HHA33_04485): 30S ribosomal protein S12 [K02950]
  rpsM (HHA33_04635): 30S ribosomal protein S13 [K02952]
  rpsN (HHA33_04590): 30S ribosomal protein S14 [K02954]
  rpsO (HHA33_05275): 30S ribosomal protein S15 [K02956]
  rpsP (HHA33_08145): 30S ribosomal protein S16 [K02959]
  rpsQ (HHA33_04570): 30S ribosomal protein S17 [K02961]
  rpsR (HHA33_25440): 30S ribosomal protein S18 [K02963]
  rpsS (HHA33_04545): 30S ribosomal protein S19 [K02965]
  rpsT (HHA33_24195): 30S ribosomal protein S20 [K02968]
  rpsU (HHA33_05900): 30S ribosomal protein S21 [K02970]
  rplA (HHA33_00855): 50S ribosomal protein L1 [K02863]
  rplB (HHA33_04540): 50S ribosomal protein L2 [K02886]
  rplC (HHA33_04525): 50S ribosomal protein L3 [K02906]
  rplD (HHA33_04530): 50S ribosomal protein L4 [K02926]
  rplE (HHA33_04585): 50S ribosomal protein L5 [K02931]
  rplF (HHA33_04600): 50S ribosomal protein L6 [K02933]
  rplI (HHA33_25435): 50S ribosomal protein L9 [K02939]
  rplJ (HHA33_00850): 50S ribosomal protein L10 [K02864]
  rplK (HHA33_00860): 50S ribosomal protein L11 [K02867]
  rplL (HHA33_00845): 50S ribosomal protein L7/L12 [K02935]
  rplM (HHA33_04965): 50S ribosomal protein L13 [K02871]
  rplN (HHA33_04575): 50S ribosomal protein L14 [K02874]
  rplO (HHA33_04620): 50S ribosomal protein L15 [K02876]
  rplP (HHA33_04560): 50S ribosomal protein L16 [K02878]
  rplQ (HHA33_04655): 50S ribosomal protein L17 [K02879]
  rplR (HHA33_04605): 50S ribosomal protein L18 [K02881]
  rplS (HHA33_08160): 50S ribosomal protein L19 [K02884]
  rplT (HHA33_12885): 50S ribosomal protein L20 [K02887]
  rplU (HHA33_05175): 50S ribosomal protein L21 [K02888]
  rplV (HHA33_04550): 50S ribosomal protein L22 [K02890]
  rplW (HHA33_04535): 50S ribosomal protein L23 [K02892]
  rplX (HHA33_04580): 50S ribosomal protein L24 [K02895]
  rplY (HHA33_10310): 50S ribosomal protein L25 [K02897]
  rpmA (HHA33_05180): 50S ribosomal protein L27 [K02899]
  rpmB (HHA33_02755): 50S ribosomal protein L28 [K02902]
  rpmC (HHA33_04565): 50S ribosomal protein L29 [K02904]
  rpmD (HHA33_04615): 50S ribosomal protein L30 [K02907]
  rpmE (HHA33_01580): 50S ribosomal protein L31 [K02909]
  HHA33_21930: type
  rpmF (HHA33_12170): 50S ribosomal protein L32 [K02911]
  rpmG (HHA33_02760): 50S ribosomal protein L33 [K02913]
  rpmH (HHA33_02255): 50S ribosomal protein L34 [K02914]
  rpmI (HHA33_12880): 50S ribosomal protein L35 [K02916]
  rpmJ (HHA33_04630): 50S ribosomal protein L36 [K02919]
  rpmJ (HHA33_21925): 50S ribosomal protein L36 [K02919]
